# Porphyrin metabolism - Allobaculum sp. Allo2
KEGG pathway allo00860
Organism: Allobaculum sp. Allo2 (Prokaryotes > Bacteria > other Bacillota > Allobaculum)
Genes are placed on KEGG's reference pathway by orthology. The organism may not use every step.
Only part of this genome's gene assignments is listed here.
Class: Metabolism > Metabolism of cofactors and vitamins

Reactions:
- Bilirubin beta-diglucuronide => D-Urobilinogen. Bilirubin beta-diglucuronide + 2 H2O + 3 Reduced acceptor <=> D-Urobilinogen + 2 D-Glucuronate + 3 Acceptor (R04979, EC 3.2.1.31). Catalysed by beta-glucuronidase: KWG61_11085.
